Organism: Oreocharis arfaki. Proteins placed by automatic annotation (unreviewed entries).

Sub-pathway: myo-inositol from D-glucose 6-phosphate
Step 1 of 2: inositol-3-phosphate synthase (EC 5.5.1.4). Genes: Isyna1a (OREARF_R14635, A0A7K6JQX1)
  D-glucose 6-phosphate = 1D-myo-inositol 3-phosphate [RHEA:10716]
Step 2 of 2: inositol-phosphate phosphatase (EC 3.1.3.25). Genes: Impa2 (OREARF_R03149, A0A7K6KF47)
  a myo-inositol phosphate + H2O = myo-inositol + phosphate [RHEA:24056]

Not placed at a step:
Other members. Genes: Impa1 (OREARF_R00312, A0A7K6JNN3)

Pathway: myo-inositol biosynthesis (polyol metabolism) in Oreocharis arfaki.
